# Predicted complex GAN-KBTBD8-KLHL29
Organism: Homo sapiens
Complex Portal accession: CPX-11000

Components:
KBTBD8 (Kelch repeat and BTB domain-containing protein 8, UniProt Q8NFY9)
KLHL29 (Kelch-like protein 29, UniProt Q96CT2)
GAN (Gigaxonin, UniProt Q9H2C0)

hu.MAP: huMAP3_11253.1
Evidence: machine learning method evidence used in automatic assertion (ECO:0008004)